# Ribosome biogenesis in eukaryotes - Aquarana catesbeiana (American bullfrog) (part 2 of 4)
KEGG pathway acat03008
Organism: Aquarana catesbeiana (American bullfrog) (Eukaryotes > Animals > Amphibians > Anura)
Projected from a reference pathway through KEGG orthologs, so not all of it need apply to this organism.

## Genes
* 141118784: 5S ribosomal RNA [K01981]
* 141118785: 5S ribosomal RNA [K01981]
* 141118786: 5S ribosomal RNA [K01981]
* 141118787: 5S ribosomal RNA [K01981]
* 141118788: 5S ribosomal RNA [K01981]
* 141118789: 5S ribosomal RNA [K01981]
* 141118790: 5S ribosomal RNA [K01981]
* 141118791: 5S ribosomal RNA [K01981]
* 141118792: 5S ribosomal RNA [K01981]
* 141118793: 5S ribosomal RNA [K01981]
* 141118794: 5S ribosomal RNA [K01981]
* 141118795: 5S ribosomal RNA [K01981]
* 141118796: 5S ribosomal RNA [K01981]
* 141118798: 5S ribosomal RNA [K01981]
* 141118799: 5S ribosomal RNA [K01981]
* 141118800: 5S ribosomal RNA [K01981]
* 141118801: 5S ribosomal RNA [K01981]
* 141118802: 5S ribosomal RNA [K01981]
* 141118803: 5S ribosomal RNA [K01981]
* 141118804: 5S ribosomal RNA [K01981]
* 141118805: 5S ribosomal RNA [K01981]
* 141118806: 5S ribosomal RNA [K01981]
* 141118807: 5S ribosomal RNA [K01981]
* 141118808: 5S ribosomal RNA [K01981]
* 141118809: 5S ribosomal RNA [K01981]
* 141118810: 5S ribosomal RNA [K01981]
* 141118811: 5S ribosomal RNA [K01981]
* 141118812: 5S ribosomal RNA [K01981]
* 141118813: 5S ribosomal RNA [K01981]
* 141118814: 5S ribosomal RNA [K01981]
* 141118815: 5S ribosomal RNA [K01981]
* 141118816: 5S ribosomal RNA [K01981]
* 141118817: 5S ribosomal RNA [K01981]
* 141118818: 5S ribosomal RNA [K01981]
* 141118819: 5S ribosomal RNA [K01981]
* 141118820: 5S ribosomal RNA [K01981]
* 141118821: 5S ribosomal RNA [K01981]
* 141118822: 5S ribosomal RNA [K01981]
* 141118823: 5S ribosomal RNA [K01981]
* 141118824: 5S ribosomal RNA [K01981]
* 141118825: 5S ribosomal RNA [K01981]
* 141118826: 5S ribosomal RNA [K01981]
* 141118827: 5S ribosomal RNA [K01981]
* 141118828: 5S ribosomal RNA [K01981]
* 141118829: 5S ribosomal RNA [K01981]
* 141118830: 5S ribosomal RNA [K01981]
* 141118831: 5S ribosomal RNA [K01981]
* 141118832: 5S ribosomal RNA [K01981]
* 141118833: 5S ribosomal RNA [K01981]
* 141118834: 5S ribosomal RNA [K01981]
* 141118835: 5S ribosomal RNA [K01981]
* 141118836: 5S ribosomal RNA [K01981]
* 141118837: 5S ribosomal RNA [K01981]
* 141118838: 5S ribosomal RNA [K01981]
* 141118839: 5S ribosomal RNA [K01981]
* 141118840: 5S ribosomal RNA [K01981]
* 141118841: 5S ribosomal RNA [K01981]
* 141118842: 5S ribosomal RNA [K01981]
* 141118844: 5S ribosomal RNA [K01981]
* 141118845: 5S ribosomal RNA [K01981]
* 141118846: 5S ribosomal RNA [K01981]
* 141118847: 5S ribosomal RNA [K01981]
* 141118848: 5S ribosomal RNA [K01981]
* 141118849: 5S ribosomal RNA [K01981]
* 141118850: 5S ribosomal RNA [K01981]
* 141118851: 5S ribosomal RNA [K01981]
* 141118852: 5S ribosomal RNA [K01981]
* 141118853: 5S ribosomal RNA [K01981]
* 141118854: 5S ribosomal RNA [K01981]
* 141118855: 5S ribosomal RNA [K01981]
* 141118856: 5S ribosomal RNA [K01981]
* 141118857: 5S ribosomal RNA [K01981]
* 141118858: 5S ribosomal RNA [K01981]
* 141118859: 5S ribosomal RNA [K01981]
* 141118860: 5S ribosomal RNA [K01981]
* 141118861: 5S ribosomal RNA [K01981]
* 141118862: 5S ribosomal RNA [K01981]
* 141118863: 5S ribosomal RNA [K01981]
* 141118864: 5S ribosomal RNA [K01981]
* 141118865: 5S ribosomal RNA [K01981]
* 141118866: 5S ribosomal RNA [K01981]
* 141118867: 5S ribosomal RNA [K01981]
* 141118868: 5S ribosomal RNA [K01981]
* 141118869: 5S ribosomal RNA [K01981]
* 141118870: 5S ribosomal RNA [K01981]
* 141118871: 5S ribosomal RNA [K01981]
* 141118872: 5S ribosomal RNA [K01981]
* 141118873: 5S ribosomal RNA [K01981]
* 141118874: 5S ribosomal RNA [K01981]
* 141118875: 5S ribosomal RNA [K01981]
* 141118876: 5S ribosomal RNA [K01981]
* 141118877: 5S ribosomal RNA [K01981]
* 141118878: 5S ribosomal RNA [K01981]
* 141118879: 5S ribosomal RNA [K01981]
* 141118880: 5S ribosomal RNA [K01981]
* 141118881: 5S ribosomal RNA [K01981]
* 141118882: 5S ribosomal RNA [K01981]
* 141118883: 5S ribosomal RNA [K01981]
* 141118884: 5S ribosomal RNA [K01981]
* 141118885: 5S ribosomal RNA [K01981]
* 141118886: 5S ribosomal RNA [K01981]
* 141118887: 5S ribosomal RNA [K01981]
* 141118888: 5S ribosomal RNA [K01981]
* 141118889: 5S ribosomal RNA [K01981]
* 141118890: 5S ribosomal RNA [K01981]
* 141118891: 5S ribosomal RNA [K01981]
* 141118892: 5S ribosomal RNA [K01981]
* 141118893: 5S ribosomal RNA [K01981]
* 141118895: 5S ribosomal RNA [K01981]
* 141118896: 5S ribosomal RNA [K01981]
* 141118897: 5S ribosomal RNA [K01981]
* 141118898: 5S ribosomal RNA [K01981]
* 141118899: 5S ribosomal RNA [K01981]
* 141118900: 5S ribosomal RNA [K01981]
* 141118901: 5S ribosomal RNA [K01981]
* 141118902: 5S ribosomal RNA [K01981]
* 141118903: 5S ribosomal RNA [K01981]
* 141118904: 5S ribosomal RNA [K01981]
* 141118906: 5S ribosomal RNA [K01981]
* 141118907: 5S ribosomal RNA [K01981]
* 141118908: 5S ribosomal RNA [K01981]
* 141118909: 5S ribosomal RNA [K01981]
* 141118910: 5S ribosomal RNA [K01981]
* 141118911: 5S ribosomal RNA [K01981]
* 141118912: 5S ribosomal RNA [K01981]
* 141118913: 5S ribosomal RNA [K01981]
* 141118914: 5S ribosomal RNA [K01981]
* 141118915: 5S ribosomal RNA [K01981]
* 141118916: 5S ribosomal RNA [K01981]
* 141118917: 5S ribosomal RNA [K01981]
* 141118918: 5S ribosomal RNA [K01981]
* 141118919: 5S ribosomal RNA [K01981]
* 141118920: 5S ribosomal RNA [K01981]
* 141118922: 5S ribosomal RNA [K01981]
* 141118923: 5S ribosomal RNA [K01981]
* 141118924: 5S ribosomal RNA [K01981]
* 141118925: 5S ribosomal RNA [K01981]
* 141118926: 5S ribosomal RNA [K01981]
* 141118927: 5S ribosomal RNA [K01981]
* 141118928: 5S ribosomal RNA [K01981]
* 141118929: 5S ribosomal RNA [K01981]
* 141118930: 5S ribosomal RNA [K01981]
* 141118931: 5S ribosomal RNA [K01981]
* 141118932: 5S ribosomal RNA [K01981]
* 141118933: 5S ribosomal RNA [K01981]
* 141118934: 5S ribosomal RNA [K01981]
* 141118935: 5S ribosomal RNA [K01981]
* 141118936: 5S ribosomal RNA [K01981]
* 141118937: 5S ribosomal RNA [K01981]
* 141118938: 5S ribosomal RNA [K01981]
* 141118939: 5S ribosomal RNA [K01981]
* 141118940: 5S ribosomal RNA [K01981]
* 141118941: 5S ribosomal RNA [K01981]
* 141118942: 5S ribosomal RNA [K01981]
* 141118943: 5S ribosomal RNA [K01981]
* 141118944: 5S ribosomal RNA [K01981]
* 141118945: 5S ribosomal RNA [K01981]
* 141118946: 5S ribosomal RNA [K01981]
* 141118947: 5S ribosomal RNA [K01981]
* 141118948: 5S ribosomal RNA [K01981]
* 141118949: 5S ribosomal RNA [K01981]
* 141118950: 5S ribosomal RNA [K01981]
* 141118951: 5S ribosomal RNA [K01981]
* 141118953: 5S ribosomal RNA [K01981]
* 141118954: 5S ribosomal RNA [K01981]
* 141118955: 5S ribosomal RNA [K01981]
* 141118956: 5S ribosomal RNA [K01981]
* 141118957: 5S ribosomal RNA [K01981]
* 141118958: 5S ribosomal RNA [K01981]
* 141118959: 5S ribosomal RNA [K01981]
* 141118960: 5S ribosomal RNA [K01981]
* 141118961: 5S ribosomal RNA [K01981]
* 141118962: 5S ribosomal RNA [K01981]
* 141118963: 5S ribosomal RNA [K01981]
* 141118964: 5S ribosomal RNA [K01981]
* 141118965: 5S ribosomal RNA [K01981]
* 141118966: 5S ribosomal RNA [K01981]
* 141118967: 5S ribosomal RNA [K01981]
* 141118969: 5S ribosomal RNA [K01981]
* 141118970: 5S ribosomal RNA [K01981]
* 141118971: 5S ribosomal RNA [K01981]
* 141118972: 5S ribosomal RNA [K01981]
* 141118973: 5S ribosomal RNA [K01981]
* 141118974: 5S ribosomal RNA [K01981]
* 141118975: 5S ribosomal RNA [K01981]
* 141118976: 5S ribosomal RNA [K01981]
* 141118977: 5S ribosomal RNA [K01981]
* 141118978: 5S ribosomal RNA [K01981]
* 141118979: 5S ribosomal RNA [K01981]
* 141118980: 5S ribosomal RNA [K01981]
* 141118981: 5S ribosomal RNA [K01981]
* 141118982: 5S ribosomal RNA [K01981]
* 141118983: 5S ribosomal RNA [K01981]
* 141118984: 5S ribosomal RNA [K01981]
* 141118985: 5S ribosomal RNA [K01981]
* 141118986: 5S ribosomal RNA [K01981]
* 141118987: 5S ribosomal RNA [K01981]
* 141118988: 5S ribosomal RNA [K01981]
* 141118989: 5S ribosomal RNA [K01981]
* 141118990: 5S ribosomal RNA [K01981]
* 141118991: 5S ribosomal RNA [K01981]
* 141118992: 5S ribosomal RNA [K01981]
* 141118993: 5S ribosomal RNA [K01981]
* 141118994: 5S ribosomal RNA [K01981]
* 141118995: 5S ribosomal RNA [K01981]
* 141118996: 5S ribosomal RNA [K01981]
* 141118997: 5S ribosomal RNA [K01981]
* 141118998: 5S ribosomal RNA [K01981]
* 141118999: 5S ribosomal RNA [K01981]
* 141119000: 5S ribosomal RNA [K01981]
* 141119001: 5S ribosomal RNA [K01981]
* 141119002: 5S ribosomal RNA [K01981]
* 141119003: 5S ribosomal RNA [K01981]
* 141119004: 5S ribosomal RNA [K01981]
* 141119005: 5S ribosomal RNA [K01981]
* 141119006: 5S ribosomal RNA [K01981]
* 141119007: 5S ribosomal RNA [K01981]
* 141119008: 5S ribosomal RNA [K01981]
* 141119009: 5S ribosomal RNA [K01981]
* 141119010: 5S ribosomal RNA [K01981]
* 141119011: 5S ribosomal RNA [K01981]
* 141119012: 5S ribosomal RNA [K01981]
* 141119013: 5S ribosomal RNA [K01981]
* 141119014: 5S ribosomal RNA [K01981]
* 141119015: 5S ribosomal RNA [K01981]
* 141119016: 5S ribosomal RNA [K01981]
* 141119017: 5S ribosomal RNA [K01981]
* 141119018: 5S ribosomal RNA [K01981]
* 141119019: 5S ribosomal RNA [K01981]
* 141119020: 5S ribosomal RNA [K01981]
* 141119021: 5S ribosomal RNA [K01981]
* 141119022: 5S ribosomal RNA [K01981]
* 141119023: 5S ribosomal RNA [K01981]
* 141119024: 5S ribosomal RNA [K01981]
* 141119025: 5S ribosomal RNA [K01981]
* 141119026: 5S ribosomal RNA [K01981]
* 141119027: 5S ribosomal RNA [K01981]
* 141119028: 5S ribosomal RNA [K01981]
* 141119029: 5S ribosomal RNA [K01981]
* 141119030: 5S ribosomal RNA [K01981]
* 141119031: 5S ribosomal RNA [K01981]
* 141119032: 5S ribosomal RNA [K01981]
* 141119033: 5S ribosomal RNA [K01981]
* 141119035: 5S ribosomal RNA [K01981]
* 141119036: 5S ribosomal RNA [K01981]
* 141119037: 5S ribosomal RNA [K01981]
* 141119038: 5S ribosomal RNA [K01981]
* 141119039: 5S ribosomal RNA [K01981]
* 141119040: 5S ribosomal RNA [K01981]
* 141119041: 5S ribosomal RNA [K01981]
* 141119042: 5S ribosomal RNA [K01981]
* 141119043: 5S ribosomal RNA [K01981]
* 141119044: 5S ribosomal RNA [K01981]
* 141119045: 5S ribosomal RNA [K01981]
* 141119046: 5S ribosomal RNA [K01981]
* 141119047: 5S ribosomal RNA [K01981]
* 141119048: 5S ribosomal RNA [K01981]
* 141119049: 5S ribosomal RNA [K01981]
* 141119051: 5S ribosomal RNA [K01981]
* 141119052: 5S ribosomal RNA [K01981]
* 141119053: 5S ribosomal RNA [K01981]
* 141119054: 5S ribosomal RNA [K01981]
* 141119055: 5S ribosomal RNA [K01981]
* 141119056: 5S ribosomal RNA [K01981]
* 141119057: 5S ribosomal RNA [K01981]
* 141119058: 5S ribosomal RNA [K01981]
* 141119059: 5S ribosomal RNA [K01981]
* 141119060: 5S ribosomal RNA [K01981]
* 141119061: 5S ribosomal RNA [K01981]
* 141119062: 5S ribosomal RNA [K01981]
* 141119063: 5S ribosomal RNA [K01981]
* 141119064: 5S ribosomal RNA [K01981]
* 141119065: 5S ribosomal RNA [K01981]
* 141119067: 5S ribosomal RNA [K01981]
* 141119068: 5S ribosomal RNA [K01981]
* 141119069: 5S ribosomal RNA [K01981]
* 141119070: 5S ribosomal RNA [K01981]
* 141119071: 5S ribosomal RNA [K01981]
* 141119072: 5S ribosomal RNA [K01981]
* 141119073: 5S ribosomal RNA [K01981]
* 141119074: 5S ribosomal RNA [K01981]
* 141119075: 5S ribosomal RNA [K01981]
* 141119076: 5S ribosomal RNA [K01981]
* 141119077: 5S ribosomal RNA [K01981]
* 141119078: 5S ribosomal RNA [K01981]
* 141119079: 5S ribosomal RNA [K01981]
* 141119080: 5S ribosomal RNA [K01981]
* 141119081: 5S ribosomal RNA [K01981]
* 141119083: 5S ribosomal RNA [K01981]
* 141119084: 5S ribosomal RNA [K01981]
* 141119085: 5S ribosomal RNA [K01981]
* 141119086: 5S ribosomal RNA [K01981]
* 141119087: 5S ribosomal RNA [K01981]
* 141119088: 5S ribosomal RNA [K01981]
* 141119089: 5S ribosomal RNA [K01981]
* 141119090: 5S ribosomal RNA [K01981]
* 141119091: 5S ribosomal RNA [K01981]
* 141119092: 5S ribosomal RNA [K01981]
* 141119094: 5S ribosomal RNA [K01981]
* 141119095: 5S ribosomal RNA [K01981]
* 141119096: 5S ribosomal RNA [K01981]
* 141119097: 5S ribosomal RNA [K01981]
* 141119098: 5S ribosomal RNA [K01981]
* 141119099: 5S ribosomal RNA [K01981]
* 141119100: 5S ribosomal RNA [K01981]
* 141119101: 5S ribosomal RNA [K01981]
* 141119102: 5S ribosomal RNA [K01981]
* 141119103: 5S ribosomal RNA [K01981]
* 141119105: 5S ribosomal RNA [K01981]
* 141119106: 5S ribosomal RNA [K01981]
* 141119107: 5S ribosomal RNA [K01981]
* 141119108: 5S ribosomal RNA [K01981]
* 141119109: 5S ribosomal RNA [K01981]
* 141119110: 5S ribosomal RNA [K01981]
* 141119111: 5S ribosomal RNA [K01981]
* 141119112: 5S ribosomal RNA [K01981]
* 141119113: 5S ribosomal RNA [K01981]
* 141119114: 5S ribosomal RNA [K01981]
* 141119115: 5S ribosomal RNA [K01981]
* 141119116: 5S ribosomal RNA [K01981]
* 141119117: 5S ribosomal RNA [K01981]
* 141119118: 5S ribosomal RNA [K01981]
* 141119119: 5S ribosomal RNA [K01981]
* 141119120: 5S ribosomal RNA [K01981]
* 141119121: 5S ribosomal RNA [K01981]
* 141119122: 5S ribosomal RNA [K01981]
* 141119123: 5S ribosomal RNA [K01981]
* 141119124: 5S ribosomal RNA [K01981]
* 141119125: 5S ribosomal RNA [K01981]
* 141119126: 5S ribosomal RNA [K01981]
* 141119127: 5S ribosomal RNA [K01981]
* 141119128: 5S ribosomal RNA [K01981]
* 141119129: 5S ribosomal RNA [K01981]
* 141119130: 5S ribosomal RNA [K01981]
* 141119131: 5S ribosomal RNA [K01981]
* 141119132: 5S ribosomal RNA [K01981]
* 141119133: 5S ribosomal RNA [K01981]
* 141119134: 5S ribosomal RNA [K01981]
* 141119135: 5S ribosomal RNA [K01981]
* 141119136: 5S ribosomal RNA [K01981]
* 141119137: 5S ribosomal RNA [K01981]
* 141119138: 5S ribosomal RNA [K01981]
* 141119139: 5S ribosomal RNA [K01981]
* 141119140: 5S ribosomal RNA [K01981]
* 141119141: 5S ribosomal RNA [K01981]
* 141119142: 5S ribosomal RNA [K01981]
* 141119143: 5S ribosomal RNA [K01981]
* 141119144: 5S ribosomal RNA [K01981]
* 141119145: 5S ribosomal RNA [K01981]
* 141119146: 5S ribosomal RNA [K01981]
* 141119147: 5S ribosomal RNA [K01981]
* 141119148: 5S ribosomal RNA [K01981]
* 141119149: 5S ribosomal RNA [K01981]
* 141119151: 5S ribosomal RNA [K01981]
* 141119152: 5S ribosomal RNA [K01981]
* 141119153: 5S ribosomal RNA [K01981]
* 141119154: 5S ribosomal RNA [K01981]
* 141119155: 5S ribosomal RNA [K01981]
* 141119156: 5S ribosomal RNA [K01981]
* 141119157: 5S ribosomal RNA [K01981]
* 141119158: 5S ribosomal RNA [K01981]
* 141119159: 5S ribosomal RNA [K01981]
* 141119160: 5S ribosomal RNA [K01981]
* 141119161: 5S ribosomal RNA [K01981]
* 141119162: 5S ribosomal RNA [K01981]
* 141119163: 5S ribosomal RNA [K01981]
* 141119164: 5S ribosomal RNA [K01981]
* 141119165: 5S ribosomal RNA [K01981]
* 141119167: 5S ribosomal RNA [K01981]
* 141119168: 5S ribosomal RNA [K01981]
* 141119169: 5S ribosomal RNA [K01981]
* 141119170: 5S ribosomal RNA [K01981]
* 141119171: 5S ribosomal RNA [K01981]
* 141119172: 5S ribosomal RNA [K01981]
* 141119173: 5S ribosomal RNA [K01981]
* 141119174: 5S ribosomal RNA [K01981]
* 141119175: 5S ribosomal RNA [K01981]
* 141119176: 5S ribosomal RNA [K01981]
* 141119177: 5S ribosomal RNA [K01981]
* 141119178: 5S ribosomal RNA [K01981]
* 141119179: 5S ribosomal RNA [K01981]
* 141119180: 5S ribosomal RNA [K01981]
* 141119181: 5S ribosomal RNA [K01981]
* 141119183: 5S ribosomal RNA [K01981]
* 141119184: 5S ribosomal RNA [K01981]
* 141119185: 5S ribosomal RNA [K01981]
* 141119186: 5S ribosomal RNA [K01981]
* 141119187: 5S ribosomal RNA [K01981]
* 141119188: 5S ribosomal RNA [K01981]
* 141119189: 5S ribosomal RNA [K01981]
* 141119190: 5S ribosomal RNA [K01981]
* 141119191: 5S ribosomal RNA [K01981]
* 141119192: 5S ribosomal RNA [K01981]
* 141119194: 5S ribosomal RNA [K01981]
* 141119195: 5S ribosomal RNA [K01981]
* 141119196: 5S ribosomal RNA [K01981]
* 141119197: 5S ribosomal RNA [K01981]
* 141119198: 5S ribosomal RNA [K01981]
* 141119199: 5S ribosomal RNA [K01981]
* 141119200: 5S ribosomal RNA [K01981]
* 141119201: 5S ribosomal RNA [K01981]
* 141119202: 5S ribosomal RNA [K01981]
* 141119203: 5S ribosomal RNA [K01981]
* 141119204: 5S ribosomal RNA [K01981]
* 141119205: 5S ribosomal RNA [K01981]
* 141119206: 5S ribosomal RNA [K01981]
* 141119207: 5S ribosomal RNA [K01981]
* 141119208: 5S ribosomal RNA [K01981]
* 141119210: 5S ribosomal RNA [K01981]
* 141119211: 5S ribosomal RNA [K01981]
* 141119212: 5S ribosomal RNA [K01981]
* 141119213: 5S ribosomal RNA [K01981]
* 141119214: 5S ribosomal RNA [K01981]
* 141119215: 5S ribosomal RNA [K01981]
* 141119216: 5S ribosomal RNA [K01981]
* 141119217: 5S ribosomal RNA [K01981]
* 141119218: 5S ribosomal RNA [K01981]
* 141119219: 5S ribosomal RNA [K01981]
* 141119221: 5S ribosomal RNA [K01981]
* 141119222: 5S ribosomal RNA [K01981]
* 141119223: 5S ribosomal RNA [K01981]
* 141119224: 5S ribosomal RNA [K01981]
* 141119225: 5S ribosomal RNA [K01981]
* 141119226: 5S ribosomal RNA [K01981]
* 141119227: 5S ribosomal RNA [K01981]
* 141119228: 5S ribosomal RNA [K01981]
* 141119229: 5S ribosomal RNA [K01981]
* 141119230: 5S ribosomal RNA [K01981]
* 141119231: 5S ribosomal RNA [K01981]
* 141119232: 5S ribosomal RNA [K01981]
* 141119233: 5S ribosomal RNA [K01981]
* 141119234: 5S ribosomal RNA [K01981]
* 141119235: 5S ribosomal RNA [K01981]
* 141119236: 5S ribosomal RNA [K01981]
* 141119237: 5S ribosomal RNA [K01981]
* 141119238: 5S ribosomal RNA [K01981]
* 141119239: 5S ribosomal RNA [K01981]
* 141119240: 5S ribosomal RNA [K01981]
* 141119241: 5S ribosomal RNA [K01981]
* 141119242: 5S ribosomal RNA [K01981]
* 141119243: 5S ribosomal RNA [K01981]
* 141119244: 5S ribosomal RNA [K01981]
* 141119245: 5S ribosomal RNA [K01981]
* 141119247: 5S ribosomal RNA [K01981]
* 141119248: 5S ribosomal RNA [K01981]
* 141119249: 5S ribosomal RNA [K01981]
* 141119250: 5S ribosomal RNA [K01981]
* 141119251: 5S ribosomal RNA [K01981]
* 141119252: 5S ribosomal RNA [K01981]
* 141119253: 5S ribosomal RNA [K01981]
* 141119254: 5S ribosomal RNA [K01981]
* 141119255: 5S ribosomal RNA [K01981]
* 141119256: 5S ribosomal RNA [K01981]
* 141119257: 5S ribosomal RNA [K01981]
* 141119258: 5S ribosomal RNA [K01981]
* 141119259: 5S ribosomal RNA [K01981]
* 141119260: 5S ribosomal RNA [K01981]
* 141119261: 5S ribosomal RNA [K01981]
* 141119262: 5S ribosomal RNA [K01981]
* 141119263: 5S ribosomal RNA [K01981]
* 141119264: 5S ribosomal RNA [K01981]
* 141119265: 5S ribosomal RNA [K01981]
* 141119266: 5S ribosomal RNA [K01981]
* 141119267: 5S ribosomal RNA [K01981]
* 141119268: 5S ribosomal RNA [K01981]
* 141119269: 5S ribosomal RNA [K01981]
* 141119270: 5S ribosomal RNA [K01981]
* 141119271: 5S ribosomal RNA [K01981]
* 141119272: 5S ribosomal RNA [K01981]
* 141119273: 5S ribosomal RNA [K01981]
* 141119274: 5S ribosomal RNA [K01981]
* 141119275: 5S ribosomal RNA [K01981]
* 141119276: 5S ribosomal RNA [K01981]
* 141119277: 5S ribosomal RNA [K01981]
* 141119278: 5S ribosomal RNA [K01981]
* 141119279: 5S ribosomal RNA [K01981]
* 141119280: 5S ribosomal RNA [K01981]
* 141119281: 5S ribosomal RNA [K01981]
* 141119283: 5S ribosomal RNA [K01981]
* 141119284: 5S ribosomal RNA [K01981]
* 141119285: 5S ribosomal RNA [K01981]
* 141119286: 5S ribosomal RNA [K01981]
* 141119287: 5S ribosomal RNA [K01981]
* 141119288: 5S ribosomal RNA [K01981]
* 141119289: 5S ribosomal RNA [K01981]
* 141119290: 5S ribosomal RNA [K01981]
* 141119291: 5S ribosomal RNA [K01981]
* 141119292: 5S ribosomal RNA [K01981]
* 141119293: 5S ribosomal RNA [K01981]
* 141119294: 5S ribosomal RNA [K01981]
* 141119295: 5S ribosomal RNA [K01981]
* 141119296: 5S ribosomal RNA [K01981]
* 141119297: 5S ribosomal RNA [K01981]
* 141119298: 5S ribosomal RNA [K01981]
* 141119299: 5S ribosomal RNA [K01981]
* 141119300: 5S ribosomal RNA [K01981]
* 141119301: 5S ribosomal RNA [K01981]
* 141119302: 5S ribosomal RNA [K01981]
* 141119303: 5S ribosomal RNA [K01981]
* 141119304: 5S ribosomal RNA [K01981]
* 141119305: 5S ribosomal RNA [K01981]
* 141119306: 5S ribosomal RNA [K01981]
* 141119307: 5S ribosomal RNA [K01981]
* 141119308: 5S ribosomal RNA [K01981]
* 141119309: 5S ribosomal RNA [K01981]
* 141119310: 5S ribosomal RNA [K01981]
* 141119311: 5S ribosomal RNA [K01981]
* 141119312: 5S ribosomal RNA [K01981]
* 141119314: 5S ribosomal RNA [K01981]
* 141119315: 5S ribosomal RNA [K01981]
* 141119316: 5S ribosomal RNA [K01981]
* 141119317: 5S ribosomal RNA [K01981]
* 141119318: 5S ribosomal RNA [K01981]
* 141119320: 5S ribosomal RNA [K01981]
* 141119321: 5S ribosomal RNA [K01981]
* 141119322: 5S ribosomal RNA [K01981]
* 141119323: 5S ribosomal RNA [K01981]
* 141119324: 5S ribosomal RNA [K01981]
* 141119325: 5S ribosomal RNA [K01981]
* 141119326: 5S ribosomal RNA [K01981]
* 141119327: 5S ribosomal RNA [K01981]
* 141119328: 5S ribosomal RNA [K01981]
* 141119329: 5S ribosomal RNA [K01981]
* 141119330: 5S ribosomal RNA [K01981]
* 141119331: 5S ribosomal RNA [K01981]
* 141119332: 5S ribosomal RNA [K01981]
* 141119333: 5S ribosomal RNA [K01981]
* 141119334: 5S ribosomal RNA [K01981]
* 141119336: 5S ribosomal RNA [K01981]
* 141119337: 5S ribosomal RNA [K01981]
* 141119338: 5S ribosomal RNA [K01981]
* 141119339: 5S ribosomal RNA [K01981]
* 141119340: 5S ribosomal RNA [K01981]
* 141119341: 5S ribosomal RNA [K01981]
* 141119342: 5S ribosomal RNA [K01981]
* 141119343: 5S ribosomal RNA [K01981]
* 141119344: 5S ribosomal RNA [K01981]
* 141119345: 5S ribosomal RNA [K01981]
* 141119346: 5S ribosomal RNA [K01981]
* 141119347: 5S ribosomal RNA [K01981]
* 141119348: 5S ribosomal RNA [K01981]
* 141119349: 5S ribosomal RNA [K01981]
* 141119350: 5S ribosomal RNA [K01981]
* 141119352: 5S ribosomal RNA [K01981]
* 141119353: 5S ribosomal RNA [K01981]
* 141119354: 5S ribosomal RNA [K01981]
* 141119355: 5S ribosomal RNA [K01981]
* 141119356: 5S ribosomal RNA [K01981]
* 141119357: 5S ribosomal RNA [K01981]
* 141119358: 5S ribosomal RNA [K01981]
* 141119359: 5S ribosomal RNA [K01981]
* 141119360: 5S ribosomal RNA [K01981]
* 141119361: 5S ribosomal RNA [K01981]
* 141119362: 5S ribosomal RNA [K01981]
* 141119363: 5S ribosomal RNA [K01981]
* 141119364: 5S ribosomal RNA [K01981]
* 141119365: 5S ribosomal RNA [K01981]
* 141119366: 5S ribosomal RNA [K01981]
* 141119367: 5S ribosomal RNA [K01981]
* 141119368: 5S ribosomal RNA [K01981]
* 141119369: 5S ribosomal RNA [K01981]
* 141119370: 5S ribosomal RNA [K01981]
* 141119371: 5S ribosomal RNA [K01981]
* 141119372: 5S ribosomal RNA [K01981]
* 141119373: 5S ribosomal RNA [K01981]
* 141119374: 5S ribosomal RNA [K01981]
* 141119375: 5S ribosomal RNA [K01981]
* 141119376: 5S ribosomal RNA [K01981]
* 141119378: 5S ribosomal RNA [K01981]
* 141119379: 5S ribosomal RNA [K01981]
* 141119380: 5S ribosomal RNA [K01981]
* 141119381: 5S ribosomal RNA [K01981]
* 141119382: 5S ribosomal RNA [K01981]
* 141119383: 5S ribosomal RNA [K01981]
* 141119384: 5S ribosomal RNA [K01981]
* 141119385: 5S ribosomal RNA [K01981]
* 141119386: 5S ribosomal RNA [K01981]
* 141119387: 5S ribosomal RNA [K01981]
* 141119388: 5S ribosomal RNA [K01981]
* 141119389: 5S ribosomal RNA [K01981]
* 141119390: 5S ribosomal RNA [K01981]
* 141119391: 5S ribosomal RNA [K01981]
* 141119392: 5S ribosomal RNA [K01981]
* 141119393: 5S ribosomal RNA [K01981]
* 141119394: 5S ribosomal RNA [K01981]
* 141119395: 5S ribosomal RNA [K01981]
* 141119396: 5S ribosomal RNA [K01981]
* 141119397: 5S ribosomal RNA [K01981]
* 141119398: 5S ribosomal RNA [K01981]
* 141119399: 5S ribosomal RNA [K01981]
* 141119400: 5S ribosomal RNA [K01981]
* 141119401: 5S ribosomal RNA [K01981]
* 141119402: 5S ribosomal RNA [K01981]
* 141119403: 5S ribosomal RNA [K01981]
* 141119404: 5S ribosomal RNA [K01981]
* 141119405: 5S ribosomal RNA [K01981]
* 141119406: 5S ribosomal RNA [K01981]
* 141119407: 5S ribosomal RNA [K01981]
* 141119408: 5S ribosomal RNA [K01981]
* 141119409: 5S ribosomal RNA [K01981]
* 141119410: 5S ribosomal RNA [K01981]
* 141119411: 5S ribosomal RNA [K01981]
* 141119412: 5S ribosomal RNA [K01981]
* 141119413: 5S ribosomal RNA [K01981]
* 141119414: 5S ribosomal RNA [K01981]
* 141119415: 5S ribosomal RNA [K01981]
* 141119416: 5S ribosomal RNA [K01981]
* 141119417: 5S ribosomal RNA [K01981]
* 141119419: 5S ribosomal RNA [K01981]
* 141119420: 5S ribosomal RNA [K01981]
* 141119421: 5S ribosomal RNA [K01981]
* 141119422: 5S ribosomal RNA [K01981]
* 141119423: 5S ribosomal RNA [K01981]
* 141119425: 5S ribosomal RNA [K01981]
* 141119426: 5S ribosomal RNA [K01981]
* 141119427: 5S ribosomal RNA [K01981]
* 141119428: 5S ribosomal RNA [K01981]
* 141119429: 5S ribosomal RNA [K01981]
* 141119430: 5S ribosomal RNA [K01981]
* 141119431: 5S ribosomal RNA [K01981]
* 141119432: 5S ribosomal RNA [K01981]
* 141119433: 5S ribosomal RNA [K01981]
* 141119434: 5S ribosomal RNA [K01981]
* 141119435: 5S ribosomal RNA [K01981]
* 141119436: 5S ribosomal RNA [K01981]
* 141119437: 5S ribosomal RNA [K01981]
* 141119438: 5S ribosomal RNA [K01981]
* 141119439: 5S ribosomal RNA [K01981]
* 141119440: 5S ribosomal RNA [K01981]
* 141119441: 5S ribosomal RNA [K01981]
* 141119442: 5S ribosomal RNA [K01981]
* 141119443: 5S ribosomal RNA [K01981]
* 141119444: 5S ribosomal RNA [K01981]
* 141119445: 5S ribosomal RNA [K01981]
* 141119446: 5S ribosomal RNA [K01981]
* 141119447: 5S ribosomal RNA [K01981]
* 141119448: 5S ribosomal RNA [K01981]
* 141119449: 5S ribosomal RNA [K01981]
* 141119451: 5S ribosomal RNA [K01981]
* 141119452: 5S ribosomal RNA [K01981]
* 141119453: 5S ribosomal RNA [K01981]
* 141119454: 5S ribosomal RNA [K01981]
* 141119455: 5S ribosomal RNA [K01981]
* 141119456: 5S ribosomal RNA [K01981]
* 141119457: 5S ribosomal RNA [K01981]
* 141119458: 5S ribosomal RNA [K01981]
* 141119459: 5S ribosomal RNA [K01981]
* 141119460: 5S ribosomal RNA [K01981]
* 141119461: 5S ribosomal RNA [K01981]
* 141119462: 5S ribosomal RNA [K01981]
* 141119463: 5S ribosomal RNA [K01981]
* 141119464: 5S ribosomal RNA [K01981]
* 141119465: 5S ribosomal RNA [K01981]
* 141119467: 5S ribosomal RNA [K01981]
* 141119468: 5S ribosomal RNA [K01981]
* 141119469: 5S ribosomal RNA [K01981]
* 141119470: 5S ribosomal RNA [K01981]
* 141119471: 5S ribosomal RNA [K01981]
* 141119472: 5S ribosomal RNA [K01981]
* 141119473: 5S ribosomal RNA [K01981]
* 141119474: 5S ribosomal RNA [K01981]
* 141119475: 5S ribosomal RNA [K01981]
* 141119476: 5S ribosomal RNA [K01981]
* 141119477: 5S ribosomal RNA [K01981]
* 141119478: 5S ribosomal RNA [K01981]
* 141119479: 5S ribosomal RNA [K01981]
* 141119480: 5S ribosomal RNA [K01981]
* 141119481: 5S ribosomal RNA [K01981]
* 141119483: 5S ribosomal RNA [K01981]
* 141119484: 5S ribosomal RNA [K01981]
* 141119485: 5S ribosomal RNA [K01981]
* 141119486: 5S ribosomal RNA [K01981]
* 141119487: 5S ribosomal RNA [K01981]
* 141119488: 5S ribosomal RNA [K01981]
* 141119489: 5S ribosomal RNA [K01981]
* 141119490: 5S ribosomal RNA [K01981]
* 141119491: 5S ribosomal RNA [K01981]
* 141119492: 5S ribosomal RNA [K01981]
* 141119493: 5S ribosomal RNA [K01981]
* 141119494: 5S ribosomal RNA [K01981]
* 141119495: 5S ribosomal RNA [K01981]
* 141119496: 5S ribosomal RNA [K01981]
* 141119497: 5S ribosomal RNA [K01981]
* 141119499: 5S ribosomal RNA [K01981]
* 141119500: 5S ribosomal RNA [K01981]
* 141119501: 5S ribosomal RNA [K01981]
* 141119502: 5S ribosomal RNA [K01981]
* 141119503: 5S ribosomal RNA [K01981]
* 141119504: 5S ribosomal RNA [K01981]
* 141119505: 5S ribosomal RNA [K01981]
* 141119506: 5S ribosomal RNA [K01981]
* 141119507: 5S ribosomal RNA [K01981]
* 141119508: 5S ribosomal RNA [K01981]
* 141119509: 5S ribosomal RNA [K01981]
* 141119510: 5S ribosomal RNA [K01981]
* 141119511: 5S ribosomal RNA [K01981]
* 141119512: 5S ribosomal RNA [K01981]
* 141119513: 5S ribosomal RNA [K01981]
* 141119515: 5S ribosomal RNA [K01981]
* 141119516: 5S ribosomal RNA [K01981]
* 141119517: 5S ribosomal RNA [K01981]
* 141119518: 5S ribosomal RNA [K01981]
* 141119519: 5S ribosomal RNA [K01981]
* 141119520: 5S ribosomal RNA [K01981]
* 141119521: 5S ribosomal RNA [K01981]
* 141119522: 5S ribosomal RNA [K01981]
* 141119523: 5S ribosomal RNA [K01981]
* 141119524: 5S ribosomal RNA [K01981]
* 141119525: 5S ribosomal RNA [K01981]
* 141119526: 5S ribosomal RNA [K01981]
* 141119527: 5S ribosomal RNA [K01981]
* 141119528: 5S ribosomal RNA [K01981]
* 141119529: 5S ribosomal RNA [K01981]
* 141119531: 5S ribosomal RNA [K01981]
* 141119532: 5S ribosomal RNA [K01981]
* 141119533: 5S ribosomal RNA [K01981]
* 141119534: 5S ribosomal RNA [K01981]
* 141119535: 5S ribosomal RNA [K01981]
* 141119536: 5S ribosomal RNA [K01981]
* 141119537: 5S ribosomal RNA [K01981]
* 141119538: 5S ribosomal RNA [K01981]
* 141119539: 5S ribosomal RNA [K01981]
* 141119540: 5S ribosomal RNA [K01981]
* 141119541: 5S ribosomal RNA [K01981]
* 141119542: 5S ribosomal RNA [K01981]
* 141119543: 5S ribosomal RNA [K01981]
* 141119544: 5S ribosomal RNA [K01981]
* 141119545: 5S ribosomal RNA [K01981]
* 141119547: 5S ribosomal RNA [K01981]
* 141119548: 5S ribosomal RNA [K01981]
* 141119549: 5S ribosomal RNA [K01981]
* 141119550: 5S ribosomal RNA [K01981]
* 141119551: 5S ribosomal RNA [K01981]
* 141119552: 5S ribosomal RNA [K01981]
* 141119553: 5S ribosomal RNA [K01981]
* 141119554: 5S ribosomal RNA [K01981]
* 141119555: 5S ribosomal RNA [K01981]
* 141119556: 5S ribosomal RNA [K01981]
* 141119557: 5S ribosomal RNA [K01981]
* 141119558: 5S ribosomal RNA [K01981]
* 141119559: 5S ribosomal RNA [K01981]
* 141119560: 5S ribosomal RNA [K01981]
* 141119561: 5S ribosomal RNA [K01981]
* 141119562: 5S ribosomal RNA [K01981]
* 141119563: 5S ribosomal RNA [K01981]
* 141119564: 5S ribosomal RNA [K01981]
* 141119565: 5S ribosomal RNA [K01981]
* 141119566: 5S ribosomal RNA [K01981]
* 141119567: 5S ribosomal RNA [K01981]
* 141119568: 5S ribosomal RNA [K01981]
* 141119569: 5S ribosomal RNA [K01981]
* 141119570: 5S ribosomal RNA [K01981]
* 141119571: 5S ribosomal RNA [K01981]
* 141119573: 5S ribosomal RNA [K01981]
* 141119574: 5S ribosomal RNA [K01981]
* 141119575: 5S ribosomal RNA [K01981]
* 141119576: 5S ribosomal RNA [K01981]
* 141119577: 5S ribosomal RNA [K01981]
* 141119578: 5S ribosomal RNA [K01981]
* 141119579: 5S ribosomal RNA [K01981]
* 141119580: 5S ribosomal RNA [K01981]
* 141119581: 5S ribosomal RNA [K01981]
* 141119582: 5S ribosomal RNA [K01981]
* 141119583: 5S ribosomal RNA [K01981]
* 141119584: 5S ribosomal RNA [K01981]
* 141119585: 5S ribosomal RNA [K01981]
* 141119586: 5S ribosomal RNA [K01981]
* 141119587: 5S ribosomal RNA [K01981]
* 141119588: 5S ribosomal RNA [K01981]
* 141119589: 5S ribosomal RNA [K01981]
* 141119590: 5S ribosomal RNA [K01981]
* 141119591: 5S ribosomal RNA [K01981]
* 141119592: 5S ribosomal RNA [K01981]
* 141119593: 5S ribosomal RNA [K01981]
* 141119594: 5S ribosomal RNA [K01981]
* 141119595: 5S ribosomal RNA [K01981]
* 141119596: 5S ribosomal RNA [K01981]
* 141119597: 5S ribosomal RNA [K01981]
* 141119598: 5S ribosomal RNA [K01981]
* 141119599: 5S ribosomal RNA [K01981]
* 141119600: 5S ribosomal RNA [K01981]
* 141119601: 5S ribosomal RNA [K01981]
* 141119602: 5S ribosomal RNA [K01981]
* 141119603: 5S ribosomal RNA [K01981]
* 141119604: 5S ribosomal RNA [K01981]
* 141119605: 5S ribosomal RNA [K01981]
* 141119606: 5S ribosomal RNA [K01981]
* 141119607: 5S ribosomal RNA [K01981]
* 141119608: 5S ribosomal RNA [K01981]
* 141119609: 5S ribosomal RNA [K01981]
* 141119610: 5S ribosomal RNA [K01981]
* 141119611: 5S ribosomal RNA [K01981]
* 141119612: 5S ribosomal RNA [K01981]
* 141119613: 5S ribosomal RNA [K01981]
* 141119614: 5S ribosomal RNA [K01981]
* 141119615: 5S ribosomal RNA [K01981]
* 141119616: 5S ribosomal RNA [K01981]
* 141119617: 5S ribosomal RNA [K01981]
* 141119618: 5S ribosomal RNA [K01981]
* 141119619: 5S ribosomal RNA [K01981]
* 141119620: 5S ribosomal RNA [K01981]
* 141119621: 5S ribosomal RNA [K01981]
* 141119622: 5S ribosomal RNA [K01981]
* 141119623: 5S ribosomal RNA [K01981]
* 141119624: 5S ribosomal RNA [K01981]
* 141119625: 5S ribosomal RNA [K01981]
* 141119626: 5S ribosomal RNA [K01981]
* 141119627: 5S ribosomal RNA [K01981]
* 141119629: 5S ribosomal RNA [K01981]
* 141119630: 5S ribosomal RNA [K01981]
* 141119631: 5S ribosomal RNA [K01981]
* 141119632: 5S ribosomal RNA [K01981]
* 141119633: 5S ribosomal RNA [K01981]
* 141119634: 5S ribosomal RNA [K01981]
* 141119635: 5S ribosomal RNA [K01981]
* 141119636: 5S ribosomal RNA [K01981]
* 141119637: 5S ribosomal RNA [K01981]
* 141119638: 5S ribosomal RNA [K01981]
* 141119639: 5S ribosomal RNA [K01981]
* 141119640: 5S ribosomal RNA [K01981]
* 141119641: 5S ribosomal RNA [K01981]
* 141119642: 5S ribosomal RNA [K01981]
* 141119643: 5S ribosomal RNA [K01981]
* 141119644: 5S ribosomal RNA [K01981]
* 141119645: 5S ribosomal RNA [K01981]
* 141119646: 5S ribosomal RNA [K01981]
* 141119647: 5S ribosomal RNA [K01981]
* 141119648: 5S ribosomal RNA [K01981]
* 141119649: 5S ribosomal RNA [K01981]
* 141119650: 5S ribosomal RNA [K01981]
* 141119651: 5S ribosomal RNA [K01981]
* 141119652: 5S ribosomal RNA [K01981]
* 141119653: 5S ribosomal RNA [K01981]
* 141119654: 5S ribosomal RNA [K01981]
* 141119655: 5S ribosomal RNA [K01981]
* 141119656: 5S ribosomal RNA [K01981]
* 141119657: 5S ribosomal RNA [K01981]
* 141119658: 5S ribosomal RNA [K01981]
* 141119659: 5S ribosomal RNA [K01981]
* 141119660: 5S ribosomal RNA [K01981]
* 141119661: 5S ribosomal RNA [K01981]
* 141119662: 5S ribosomal RNA [K01981]
* 141119663: 5S ribosomal RNA [K01981]
* 141119664: 5S ribosomal RNA [K01981]
* 141119665: 5S ribosomal RNA [K01981]
* 141119666: 5S ribosomal RNA [K01981]
* 141119667: 5S ribosomal RNA [K01981]
* 141119668: 5S ribosomal RNA [K01981]
* 141119669: 5S ribosomal RNA [K01981]
* 141119670: 5S ribosomal RNA [K01981]
* 141119671: 5S ribosomal RNA [K01981]
* 141119672: 5S ribosomal RNA [K01981]
* 141119673: 5S ribosomal RNA [K01981]
* 141119674: 5S ribosomal RNA [K01981]
* 141119675: 5S ribosomal RNA [K01981]
* 141119676: 5S ribosomal RNA [K01981]
* 141119677: 5S ribosomal RNA [K01981]
* 141119678: 5S ribosomal RNA [K01981]
* 141119679: 5S ribosomal RNA [K01981]
* 141119680: 5S ribosomal RNA [K01981]
* 141119681: 5S ribosomal RNA [K01981]
* 141119682: 5S ribosomal RNA [K01981]
* 141119683: 5S ribosomal RNA [K01981]
* 141119684: 5S ribosomal RNA [K01981]
* 141119685: 5S ribosomal RNA [K01981]
* 141119686: 5S ribosomal RNA [K01981]
* 141119687: 5S ribosomal RNA [K01981]
* 141119688: 5S ribosomal RNA [K01981]
* 141119689: 5S ribosomal RNA [K01981]
* 141119690: 5S ribosomal RNA [K01981]
* 141119691: 5S ribosomal RNA [K01981]
* 141119692: 5S ribosomal RNA [K01981]
* 141119693: 5S ribosomal RNA [K01981]
* 141119694: 5S ribosomal RNA [K01981]
* 141119695: 5S ribosomal RNA [K01981]
* 141119696: 5S ribosomal RNA [K01981]
* 141119697: 5S ribosomal RNA [K01981]
* 141119698: 5S ribosomal RNA [K01981]
* 141119699: 5S ribosomal RNA [K01981]
* 141119700: 5S ribosomal RNA [K01981]
* 141119701: 5S ribosomal RNA [K01981]
* 141119702: 5S ribosomal RNA [K01981]
* 141119703: 5S ribosomal RNA [K01981]
* 141119704: 5S ribosomal RNA [K01981]
* 141119705: 5S ribosomal RNA [K01981]
* 141119706: 5S ribosomal RNA [K01981]
* 141119707: 5S ribosomal RNA [K01981]
* 141119708: 5S ribosomal RNA [K01981]
* 141119709: 5S ribosomal RNA [K01981]
* 141119710: 5S ribosomal RNA [K01981]
* 141119711: 5S ribosomal RNA [K01981]
* 141119712: 5S ribosomal RNA [K01981]
* 141119713: 5S ribosomal RNA [K01981]
* 141119714: 5S ribosomal RNA [K01981]
* 141119715: 5S ribosomal RNA [K01981]
* 141119716: 5S ribosomal RNA [K01981]
* 141119717: 5S ribosomal RNA [K01981]
* 141119718: 5S ribosomal RNA [K01981]
* 141119719: 5S ribosomal RNA [K01981]
* 141119720: 5S ribosomal RNA [K01981]
* 141119721: 5S ribosomal RNA [K01981]
* 141119722: 5S ribosomal RNA [K01981]
* 141119723: 5S ribosomal RNA [K01981]
* 141119724: 5S ribosomal RNA [K01981]
* 141119725: 5S ribosomal RNA [K01981]
* 141119726: 5S ribosomal RNA [K01981]
* 141119727: 5S ribosomal RNA [K01981]
* 141119728: 5S ribosomal RNA [K01981]
* 141119729: 5S ribosomal RNA [K01981]
* 141119730: 5S ribosomal RNA [K01981]
* 141119731: 5S ribosomal RNA [K01981]
* 141119732: 5S ribosomal RNA [K01981]
* 141119733: 5S ribosomal RNA [K01981]
* 141119734: 5S ribosomal RNA [K01981]
* 141119735: 5S ribosomal RNA [K01981]
* 141119736: 5S ribosomal RNA [K01981]
* 141119737: 5S ribosomal RNA [K01981]
* 141119738: 5S ribosomal RNA [K01981]
* 141119739: 5S ribosomal RNA [K01981]
* 141119740: 5S ribosomal RNA [K01981]
* 141119741: 5S ribosomal RNA [K01981]
* 141119742: 5S ribosomal RNA [K01981]
* 141119743: 5S ribosomal RNA [K01981]
* 141119744: 5S ribosomal RNA [K01981]
* 141119745: 5S ribosomal RNA [K01981]
* 141119746: 5S ribosomal RNA [K01981]
* 141119747: 5S ribosomal RNA [K01981]
* 141119748: 5S ribosomal RNA [K01981]
* 141119749: 5S ribosomal RNA [K01981]
* 141119750: 5S ribosomal RNA [K01981]
* 141119751: 5S ribosomal RNA [K01981]
* 141119752: 5S ribosomal RNA [K01981]
* 141119753: 5S ribosomal RNA [K01981]
* 141119754: 5S ribosomal RNA [K01981]
* 141119755: 5S ribosomal RNA [K01981]
* 141119756: 5S ribosomal RNA [K01981]
* 141119757: 5S ribosomal RNA [K01981]
* 141119758: 5S ribosomal RNA [K01981]
* 141119759: 5S ribosomal RNA [K01981]
* 141119760: 5S ribosomal RNA [K01981]
* 141119761: 5S ribosomal RNA [K01981]
* 141119762: 5S ribosomal RNA [K01981]
